5-phospho-alpha-D-ribose 1-diphosphate biosynthesis in Paenibacillus rigui

Class: Metabolic intermediate biosynthesis. Proteins placed by automatic annotation (unreviewed entries).

Sub-pathway: 5-phospho-alpha-D-ribose 1-diphosphate from D-ribose 5-phosphate (route I)
Step 1 of 1: ribose-phosphate diphosphokinase (EC 2.7.6.1). Genes: prs (CF651_17495, A0A229UNP2)
  D-ribose 5-phosphate + ATP = 5-phospho-alpha-D-ribose 1-diphosphate + AMP + H(+) [RHEA:15609]

Not placed at a step:
Member: phosphopentomutase (EC 5.4.2.7). Genes: deoB (CF651_03340, A0A229UXD5)
  2-deoxy-alpha-D-ribose 1-phosphate = 2-deoxy-D-ribose 5-phosphate [RHEA:27658]
  alpha-D-ribose 1-phosphate = D-ribose 5-phosphate [RHEA:18793]
